Organism: Actinidia chinensis
Source: MapMan bin assignment (PLAZA 5.0)

Genes assigned to this bin (3):
- Actinidia38589
- Actinidia17282
- Actinidia06742

MapMan bin: Redox homeostasis > thiol-based redox regulation > thioredoxin activities > plastidial thioredoxin (WCRKC)
Identifier: 10.4.3.9
Parent bin: Redox homeostasis > thiol-based redox regulation > thioredoxin activities
